Reactions with no subsystem in Enterobacter quasiroggenkampii
Subsystem of 2497436.3 (emmamglass/ProbioticsAndWomensHealth), a genome-scale metabolic model of Enterobacter quasiroggenkampii. It holds 112 reactions and 223 genes.
The model names genes by KEGG entries, such as eas:Entas_3533. These are probably homologs, not this organism's own genes.

reaction | equation | compartment | EC | gene rule | PMID
rxn06429_c: NADH:(quinone-acceptor) oxidoreductase | Vitamin K + NADH + H+ <=> Reduced Vitamin K + NAD | cytosol | 1.6.5.2 | eas:Entas_3533 or ncn:BZZ01_16035 or rsp:RSP_3025 or ecle:ECNIH2_08765 or ern:BFV67_09975 or dgi:Desgi_2643 or dat:HRM2_16600 or eau:DI57_16310 or esj:SJ05684_b55300 | -
rxn00265_c: Citrate Oxaloacetate-Lyase (Forming Acetate From The Pro-S Carboxymethyl Group Of Citrate) | Citrate <=> Acetate + Oxaloacetate | cytosol | 4.1.3.6 | eau:DI57_00590 or ern:BFV67_18335 or lni:CWR52_16395 | -
rxn14087_c: acetyl-[acyl-carrier-protein]: malonateS-[acyl-carrier-protein]transferase | Malonate + Acetyl-ACP + H+ <=> Malonyl-acyl-carrierprotein- + Acetate | cytosol | 2.3.1.187 | ern:BFV67_20320 | -
rxn06694_c: Acetate:citrate-(pro-3S)-lyase(thiol-form) ligase (AMP-forming) | Citrate (pro-3S)-lyase (thiol form) + ATP + Acetate <=> Citrate (pro-3S)-lyase (acetyl form) + PPi + AMP + H+ | cytosol | 6.2.1.22 | ern:BFV67_18345 | -
rxn33241_c: O3-Acetyl-L-serine acetate-lyase (adding hydrogen sulfide) | H2S2O3 + O-Acetyl-L-serine + trdrd <=> Acetate + H+ + Sulfite + L-Cysteine + trdox | cytosol | 2.5.1.47, 2.5.1.49 | pfla:Pflav_073950 or ern:BFV67_04750 or lni:CWR52_18960 or mgy:MGMSRv2__0393 | -
rxn31408_c: Hydrogen Sulfide Nadp Oxidoreductase | 3 H2O + NADP + H2S <=> Sulfite + NADPH + 5 H+ | cytosol | - | ern:BFV67_17545 or tmai:FVE67_05145 or mste:MSTE_02428 or bcz:BCE33L4507 or rpc:RPC_0660 or ern:BFV67_17540 or nci:NCTC10296_00715 | -
rxn32907_c: O-Succinylhomoserine (Thiol)-Lyase | L-Cysteine + O-Succinyl-L-homoserine => Cystathionine + Succinate + H+ | cytosol | 2.5.1.48 | ern:BFV67_21605 or sfv:SFV_4009 | -
protein_rxn: Protein biosynthesis | 0.5 L-Alanine + 0.25 L-Arginine + 0.5 L-Asparagine + 0.5 L-Aspartate + 0.05 L-Cysteine + 0.25 L-Glutamine + 0.5 L-Glutamate + 0.5 Glycine + 0.05 L-Histidine + 0.5 L-Isoleucine + 0.5 L-Leucine + 0.5 L-Lysine + 0.25 L-Methionine + 0.5 L-Phenylalanine + 0.25 L-Proline + 0.5 L-Serine + 0.5 L-Threonine + 0.05 L-Tryptophan + 0.25 L-Tyrosine + 0.5 L-Valine + H2O + 20 ATP => Protein biosynthesis + 20 ADP + 20 Phosphate | cytosol | - | - | -
biomass_GmNeg: Biomass Reaction | 0.4 Protein biosynthesis + 0.15 RNA transcription + 0.05 DNA replication + 0.05 Lipid + 0.2 Cofactor Pool + 20 H2O + 20 ATP => Biomass + 20 ADP + 20 Phosphate | cytosol | - | - | -
rxn34626_c: (S)-2-Acetolactate pyruvate-lyase (carboxylating) | 2-Hydroxyethyl-ThPP + Pyruvate <=> TPP + (2S)-2-hydroxy-2-methyl-3-oxobutanoate | cytosol | 2.2.1.6 | lni:CWR52_06590 or lni:CWR52_08620 or lni:CWR52_08625 or ern:BFV67_00150 or rub:GBA63_11955 or ern:BFV67_00145 or eau:DI57_19220 or ecls:LI67_023625 | -
rxn31792_c: (S)-2-Aceto-2-hydroxybutanoate pyruvate-lyase (carboxylating) | 2-Oxobutyrate + 2-Hydroxyethyl-ThPP <=> 2-Aceto-2-hydroxybutanoate + TPP | cytosol | 2.2.1.6 | lni:CWR52_06590 or lni:CWR52_08620 or lni:CWR52_08625 or ern:BFV67_00150 or rub:GBA63_11955 or ern:BFV67_00145 or eau:DI57_19220 or ecls:LI67_023625 | -
rxn33391_c: 2-Acetolactate pyruvate-lyase (carboxylating) | Pyruvate + 2-Hydroxyethyl-ThPP <=> TPP + ALCTT | cytosol | 2.2.1.6 | lni:CWR52_06590 or lni:CWR52_08620 or lni:CWR52_08625 or ern:BFV67_00150 or rub:GBA63_11955 or ern:BFV67_00145 or ecls:LI67_023625 | -
rxn28381_c: Histidinol dehydrogenase | H2O + 2 NAD + L-Histidinol <=> 2 NADH + 3 H+ + L-Histidine | cytosol | 1.1.1.23 | bcv:Bcav_2396 or ern:BFV67_14070 | -
rxn15882_c: ATP:N-acetyl-D-glucosamine 1-phosphotransferase | N-Acetyl-beta-D-glucosamine + ATP <=> 2-acetamido-2-deoxy-1-O-phosphonato-alpha-D-glucopyranose + ADP + H+ | cytosol | 2.7.1.162 | mbas:ALGA_0544 or eak:EKH55_3306 | -
rxn16334_c: menaquinol:O2 oxidoreductase (H+-transporting) | O2 + 2 Menaquinol <=> 2 H2O + 2 mql7 | cytosol | 1.10.3.12 | kyr:CVV65_10440 or pvo:PVOR_12300 or anx:ACH33_00660 or anm:GFC28_2744 | -
rxn15875_c: acetyl-CoA:phosphinothricin N-acetyltransferase | L-2-Amino-4-(hydroxymethylphosphinyl)butanoate + Acetyl-CoA <=> N-Acetylphinothricin + CoA + H+ | cytosol | 2.3.1.183 | vct:JV59_32675 or pmob:HG718_07830 | -
rxn37889_c: 1.3.1.10-RXN | Acyl-[acyl-carrier protein] + NADP <=> trans-2,3-Dehydroacyl-[acyl-carrier protein] + NADPH + H+ | cytosol | 1.3.1.10, 1.3.1.104, 1.3.1.39 | ecle:ECNIH2_12385 | -
rxn03372_c: ATP:adenylylsulfate 3'-phosphotransferase | ATP + Adenylylselenate <=> 3'-Phosphoadenylylselenate + ADP + H+ | cytosol | 2.7.1.25 | sno:Snov_3279 or ksc:CD178_02331 or ern:BFV67_17505 or rpe:RPE_1761 or rop:ROP_09870 | -
rxn03272_c: 4-Carboxy-4-hydroxy-2-oxoadipate hydro-lyase | 4-Carboxy-4-hydroxy-2-oxoadipate <=> 4-Carboxy-2-oxo-3-hexenedioate + H2O | cytosol | 4.2.1.80 | ebw:BWG_0239 | -
rxn03092_c: 4-Carboxy-2-oxo-3-hexenedioate delta2,delta4-2-oxo,delta3-isomerase | 4-Carboxy-2-oxo-3-hexenedioate <=> 4-Carboxy-2-hydroxyhexa-2,4-dienedioate | cytosol | 5.3.3.10 | eas:Entas_0533 | -
rxn35355_c: Glucose 6-Phosphate Dehydrogenase (G6P-A) | NADP + 6-O-phosphonato-alpha-D-glucopyranose <=> NADPH + H+ + 6-phospho-D-glucono-1-5-lactone | cytosol | 1.1.1.49 | eau:DI57_05565 | -
rxn20161_c: Malate Oxidase | O2 + L-Malate => H2O2 + Oxaloacetate | cytosol | 1.1.3.3 | ern:BFV67_15120 | -
rxn26310_c: Pled | 2 GTP <=> 2 PPi + 2 H+ + cdiGMP | cytosol | 2.7.7.65 | afw:Anae109_2257 or cpaf:C6V80_04745 or pha:PSHAa2647 or mnr:ACZ75_08455 or magn:WV31_00700 or dti:Desti_0042 or pep:AQ505_20000 or ecls:LI67_009890 or mpy:Mpsy_1340 or sphn:BV902_20090 or rhl:LPU83_1686 or ccx:COCOR_04267 or slim:SCL_2518 or swo:Swol_0600 or hee:hmeg3_03405 or dalk:DSCA_18480 or can:Cyan10605_0790 or rpod:E0E05_07375 or acp:A2cp1_1566 or aoz:HUE56_18840 or cap:CLDAP_13880 or acp:A2cp1_2585 or dwd:DSCW_27120 or dti:Desti_0450 or vbh:CMV30_08950 or glo:Glov_3614 or tjr:TherJR_1765 or eclg:EC036_18640 or afw:Anae109_3583 or gph:GEMMAAP_03145 or aex:Astex_3141 or blr:BRLA_c033710 or gms:SOIL9_30990 or mzi:HWN40_09105 or theu:HPC62_01790 or rbm:TEF_07250 | -
rxn26073_c: Phosphodiesterase (Misleading) | cdiGMP + H2O <=> 5'-Phosphoguanylyl(3'->5')guanosine + H+ | cytosol | 3.1.4.52 | cse:Cseg_0294 or gxy:GLX_14440 or lbq:CKQ53_14005 or van:VAA_03252 or kna:B0W47_00985 or bpsl:WS57_14805 or ect:ECIAI39_4563 or ecv:APECO1_3483 or vvu:VV2_0138 or ecp:ECP_2965 or eal:EAKF1_ch0017 or elh:ETEC_4447 or vcz:VAB027_2299 or pmes:FX988_04304 or gag:Glaag_4393 | -
rxn02875_c: N-Acetylmuramoyl-Ala amidohydrolase | N-Acetylmuramoyl-Ala + H2O <=> N-Acetyl-D-muramoate + L-Alanine | cytosol | 3.5.1.28 | cth:Cthe_0605 or asm:MOUSESFB_0218 or rsn:RSPO_m00622 or non:NOS3756_29020 or tmo:TMO_c0251 or lni:CWR52_10430 or ern:BFV67_17730 or srq:SR187_6300 or eau:DI57_03115 or seqo:SE1039_01490 or roc:HF520_02550 | -
rxn02030_c: Acetaldehyde oxime hydro-lyase | Aldoxime <=> R-CN + H2O | cytosol | 4.99.1.5 | noh:G5V57_16060 | -
rxn01684_c: Purine-Nucleoside:Phosphate Ribosyltransferase | Purine + Ribose 1-phosphate => Nebularine + Phosphate | cytosol | 2.4.2.1 | lni:CWR52_09020 or apv:Apar_0977 | -
rxn08458_c: Fadh2:Nad+ Oxidoreductase | NADH + FAD + H+ <=> NAD + FADH2 | cytosol | 1.5.1.37 | lni:CWR52_09250 | -
rxn03380_c: L-Serine hydro-lyase (adding homocysteine) | L-Serine + Selenohomocysteine <=> Selenocystathionine + H2O | cytosol | 4.2.1.22 | ecls:LI67_010435 | -
rxn03374_c: Selenocystathionine Lysteine-lyase (deaminating) | Selenocystathionine + H2O <=> NH3 + 2-Oxobutyrate + Selenocysteine | cytosol | 4.4.1.1 | lni:CWR52_02685 | -
rxn06485_c: tRNA-guanine:queuine tRNA-ribosyltransferase | Base Q + tRNA guanine <=> tRNA queuine + Guanine | cytosol | 2.4.2.29 | ecln:ECNIH4_17735 or psf:PSE_3210 | -
rxn14132_c: [enzyme]-S-sulfanylcysteine:tRNA-uridine sulfurtransferase(ATP-hydrolysing) | tRNA uridine + C15812 + ATP <=> tRNA containing s2U + C15811 + PPi + AMP | cytosol | 2.8.1.4 | ecls:LI67_009850 or rxy:Rxyl_1354 | -
rxn06817_c: (5-L-Glutamyl)-Peptide:Se-Methylselenocysteine 5-Glutamyltransferase | Se-Methylselenocysteine + (5-L-Glutamyl)-peptide <=> 5-L-Glutamyl-Se-methylselenocysteine + Peptide | cytosol | 2.3.2.2 | ern:BFV67_01410 or bph:Bphy_4543 or lni:CWR52_07850 | -
rxn31675_c: gamma-glutamyltranspeptidase family protein | Leukotriene C4 + H2O <=> LTD4 + 2-Aminoglutaric acid | cytosol | 2.3.2.2 | ern:BFV67_01410 or bph:Bphy_4543 or lni:CWR52_07850 | -
rxn31443_c: Gamma Glutamyl Beta Aminopropiononitrile Amidohydrolase | 2-Aminoglutaric acid + H+ + L-3-Cyanoalanine => gamma-Glutamyl-3-aminopropiononitrile + H2O + CO2 | cytosol | - | ern:BFV67_01410 or bph:Bphy_4543 or lni:CWR52_07850 | -
rxn32605_c: dTDPglucose 4-epimerase | dTDPglucose <=> dTDP-galactose | cytosol | 5.1.3.2 | sgd:ELQ87_07400 or kin:AB182_07940 or lni:CWR52_05680 or nwa:Nwat_0918 or palg:HFP57_15710 | -
rxn00671_c: 2-Methyl-3-oxopropanoate:NAD+ oxidoreductase (CoA-propanoylating) | 3-Oxo-2-methylpropanoate + NAD + CoA <=> NADH + CO2 + Propionyl-CoA | cytosol | 1.2.1.27 | ern:BFV67_16230 | -
rxn11663_c: 4-(phosphonooxy)threonine:NAD oxidoreductase | NAD + 4-(Phosphonooxy)-threonine => NADH + CO2 + 3-Amino-2-oxopropyl phosphate | cytosol | 1.1.1.262 | rhj:HZY79_12550 or lni:CWR52_08750 | -
rxn15078_c: 6-Phospho-Beta-D-Glucosyl-(1->4)-D-Glucose 6-Phosphoglucohydrolase | cellobiose 6-phoshate + H2O <=> beta-D-Glucose + beta-D-Glucose 6-phosphate | cytosol | 3.2.1.86 | sof:NCTC11214_02786 or lni:CWR52_16690 or ecls:LI67_016105 or lni:CWR52_05340 or lni:CWR52_12255 or lni:CWR52_18730 or lni:CWR52_03105 or ecls:LI67_018840 or esh:C1N69_22025 | -
rxn06522_c: Monocarboxylic acid amide amidohydrolase | Monocarboxylic acid amide + H2O <=> NH3 + Carboxylic acid | cytosol | 3.5.1.4 | lxl:KDY119_03100 or lagg:B0E33_10030 | -
rxn32425_c: Cyanoglycoside glucohydrolase | Cyanoglycoside + H2O <=> Cyanohydrin + D-Glucose | cytosol | 3.2.1.21 | enc:ECL_02390 or mfol:DXT68_14260 or lni:CWR52_20085 or noa:BKM31_32915 or now:GBF35_11770 | -
rxn29965_c: B-Galactosidase | Galactose + D-Glucose => LACT + H2O | cytosol | 3.2.1.108, 3.2.1.23 | kpnk:BN49_2708 or pmw:B2K_29645 or lni:CWR52_07110 or span:AWL63_15065 | -
rxn34789_c: glutathione-disulfide reductase | NADH + H+ + Oxidized glutathione <=> NAD + 2 GSH | cytosol | 1.8.1.7 | ecls:LI67_023105 | -
rxn04140_c: methylamine:oxygen oxidoreductase (deaminating) (copper-containing) | H2O + O2 + Methanamine => NH3 + H2O2 + Formaldehyde | cytosol | 1.4.3.21 | lni:CWR52_01865 | -
rxn14232_c: butyryl-[acyl-carrier protein]:S-adenosyl-L-methioninebutyryltranserase (lactone-forming, methylthioadenosine-releasing) | S-Adenosyl-L-methionine + Butyryl-ACP <=> N-Butyryl-L-homoserine lactone + H+ + 5-Methylthioadenosine + ACP | cytosol | 2.3.1.184 | btei:WS51_07030 | -
rxn08084_c: 1-tetradecanoyl-sn-glycerol 3-phosphate O-acyltransferase (n-C14:0) | 1-tetradecanoyl-sn-glycerol 3-phosphate + H+ + Myristoyl-ACP <=> 1,2-ditetradecanoyl-sn-glycerol 3-phosphate + ACP | cytosol | 2.3.1.51 | - | -
rxn08547_c: glycerol-3-phosphate acyltransferase (C14:0) | Glycerol-3-phosphate + Myristoyl-ACP <=> ACP + 1-tetradecanoyl-sn-glycerol 3-phosphate | cytosol | 2.3.1.15 | - | -
rxn08295_c: diacylglycerol kinase (n-C14:0) | ATP + 1,2-Diacyl-sn-glycerol ditetradecanoyl <=> ADP + 1,2-ditetradecanoyl-sn-glycerol 3-phosphate | cytosol | 2.7.1.107 | - | -
rxn08307_c: CDP-diacylglycerol synthetase (n-C14:0) | CTP + 1,2-ditetradecanoyl-sn-glycerol 3-phosphate <=> CDP-1,2-ditetradecanoylglycerol + PPi + H+ | cytosol | 2.7.7.41 | - | -
rxn09109_c: Phosphatidylglycerol synthase (n-C14:0) | Glycerol-3-phosphate + CDP-1,2-ditetradecanoylglycerol <=> CMP + Phosphatidylglycerophosphate ditetradecanoyl | cytosol | 2.7.8.5 | - | -
lipid_rxn: Lipid composition | 0.005 Phosphatidylglycerophosphate ditetradecanoyl + 0.005 Phosphatidylglycerophosphate dihexadecanoyl + 0.005 Phosphatidylglycerol dioctadecanoyl + 0.005 Diglucosyl-1,2 dipalmitoylglycerol + 0.005 Diglucosyl-1,2 dimyristoylglycerol + 0.005 Monoglucosyl-1,2 dipalmitoylglycerol + 0.005 Monoglucosyl-1,2 dimyristoylglycerol => Lipid | cytosol | - | - | -
rxn31397_c: Methanol Hydrogen Peroxide Oxidoreductase | H2O2 + Methanol => 2 H2O + Formaldehyde | cytosol | 1.11.1.21, 1.11.1.6, 1.11.1.7 | ern:BFV67_04305 or ecls:LI67_023785 or lni:CWR52_03095 | -
rxn16520_c: UDP-N-acetyl-D-glucosamine:protein-O-beta-N-acetyl-D-glucosaminyl transferase | [Protein]-L-serine + UDP-N-acetylglucosamine <=> [Protein]-3-O-(N-acetyl-D-glucosaminyl)-L-serine + UDP | cytosol | 2.4.1.255 | bgm:CAL15_08045 or puf:UFO1_2904 or app:CAP2UW1_1847 | -
rxn16221_c: CTP:tRNA cytidylyltransferase | tRNA with a 3' cytidine + CTP <=> tRNA with a 3' CC + PPi + H+ | cytosol | 2.7.7.72 | bba:Bd1820 or suln:FJR47_00035 or lni:CWR52_16025 | -
rxn16223_c: ATP:tRNA adenylyltransferase | tRNA with a 3' CC + ATP <=> tRNA with a 3' CCA end + PPi + H+ | cytosol | 2.7.7.72 | bba:Bd1820 or suln:FJR47_00035 or lni:CWR52_16025 | -
rxn16581_c: GDP-mannose:D-Glc-beta-(1->4)-Glc-alpha-1-diphospho-ditrans,octacis-undecaprenol 3-alpha-mannosyltransferase | D-Glc-beta-(1->4)-Glc-alpha-1-diphospho-ditrans,octacis-undecaprenol + GDP-mannose <=> D-Man-alpha-(1->3)-D-Glc-beta-(1->4)-D-Glc-alpha-1-diphospho-ditrans,octacis-undecaprenol + GDP | cytosol | 2.4.1.252 | sya:A6768_08575 | -
rxn31228_c: Alpha-Amylase, Amy3, Putative / 1,4-Alpha-D-Glucan Glucanohydrolase, Putative | Starch <=> Dextrin | cytosol | 3.2.1.1 | lni:CWR52_21005 or lni:CWR52_01385 or lni:CWR52_11735 | -
rxn06741_c: Udp-N-Acetyl-D-Galactosamine:D-Glucuronyl-N-Acetyl-1,3-Beta-D-Galactosaminylproteoglycan Beta-1,4-N-Acetylgalactosaminyltransferase | D-Glucuronyl-N-acetyl-1,3-beta-D-galactosaminylproteoglycan + UDP-N-acetyl-D-galactosamine <=> N-Acetyl-beta-D-galactosaminyl-1,4-beta-D-glucuronyl-N-acetyl-1,3- beta-D-galactosaminylproteoglycan + UDP | cytosol | 2.4.1.175 | fbl:Fbal_0446 | -
rxn34191_c: Acylphosphatase | H2O + 1,3-Bisphospho-D-glycerate => Phosphate + H+ + 3-Phosphoglycerate | cytosol | 3.6.1.7 | pecq:AD017_30410 or lni:CWR52_04440 | -
rxn32810_c: 3'(2'),5'-BISPHOSPHATE-NUCLEOTIDASE-RXN | H2O + Adenosine 3-5-bisphosphate => Phosphate + AMP | cytosol | 3.1.3.7 | dal:Dalk_2742 or kst:KSMBR1_2007 or lni:CWR52_22455 or lni:CWR52_10015 | -
rxn35518_c: Aconitate Hydratase, Glyoxysome | Citrate <=> Isocitrate | cytosol | 4.2.1.3 | lni:CWR52_22540 or lni:CWR52_08405 or hyf:DTO96_101282 | -
rxn31437_c: Nicotinate Nucleotide Pyrophosphate Phosphoribosyltransferase Carboxylating | 3 Quinolinate + H+ + 5 PRPP => 6 PPi + 13 CO + 3 Nicotinate ribonucleotide | cytosol | - | ern:BFV67_03585 | -
rxn03282_c: rxn03282 | 5beta-Cholestane-3alpha,7alpha,26-triol + NAD <=> 3alpha,7alpha-Dihydroxy-5beta-cholestan-26-al + NADH + H+ | cytosol | 1.1.1.1 | reh:H16_B1699 or reh:H16_B0517 or lni:CWR52_12965 or trb:HB776_05105 | -
rxn33557_c: 3alpha,7alpha-Dihydroxy-5beta-cholestan-26-al:NAD+ oxidoreductase | H2O + NAD + 3alpha,7alpha-Dihydroxy-5beta-cholestan-26-al <=> 3alpha,7alpha-Dihydroxy-5beta-cholestanate + NADH + 2 H+ | cytosol | 1.2.1.3 | ecls:LI67_003815 | -
rxn31394_c: Udp Glucose Nad 6 Oxidoreductase | H2O + NAD + UDP-glucose => NADH + 4 H+ + UDPglucuronate | cytosol | - | ern:BFV67_14110 | -
rxn07241_c: Alpha-D-Glucuronate:N-Acetyl-Beta-D-Galactosaminyl-(1->4)-Beta-D-Glucuronosyl-Proteoglycan 3-Beta-Glucuronosyltransferase | N-Acetyl-beta-D-galactosaminyl-(1->4)-beta-D- glucuronosylproteoglycan + UDPglucuronate <=> beta-D-Glucuronosyl-(1->3)-N-acetyl-beta-D-galactosaminyl-(1->4)- beta-D-glucuronosylproteoglycan + UDP | cytosol | 2.4.1.226 | fbl:Fbal_0446 | -
rxn03431_c: rxn03431 | NA 1986 + Pyrroloquinoline-quinone => 2-Propyn-1-al + PQQH2 | cytosol | 1.1.2.8 | msq:BKP64_09340 | -
rxn32956_c: 2-Propyn-1-al:NAD+ oxidoreductase | H2O + NAD + 2-Propyn-1-al <=> Propynoate + NADH + 2 H+ | cytosol | 1.2.1.3 | ecls:LI67_003815 | -
rxn15833_c: 2-dehydro-L-idonate:NADP+ 5-oxidoreductase | 2-Dehydro-D-galactonate + NADP <=> 2,5-diketo-D-gluconate + NADPH + H+ | cytosol | 1.1.1.274 | hadh:FRZ61_42130 or lni:CWR52_16190 | -
rxn14399_c: N-acyl-L-homoserine-lactone lactonohydrolase | N-Acyl-L-homoserine lactone + H2O <=> N-Acyl-L-homoserine + H+ | cytosol | 3.1.1.81 | lic:LIC_10092 | -
rxn35454_c: (FeFe)-hydrogenase | 2 H+ + 2 Reducedferredoxin <=> 2 Oxidizedferredoxin + H2 | cytosol | 1.12.7.2, 1.12.99.- | emi:Emin_1130 or abi:Aboo_0673 or thg:TCELL_1277 | -
rxn35488_c: Hydrogen-sulfide:ferredoxin oxidoreductase | 7 H+ + Selenite + 6 Reducedferredoxin <=> 3 H2O + Selenide + 6 Oxidizedferredoxin | cytosol | 1.8.7.1 | ppn:Palpr_1617 | -
rxn31528_c: Protein N6 Octanoyl Lysine Sulfur Sulfurtransferase | 2 S + Protein N6-(octanoyl)lysine + S-Adenosyl-L-methionine <=> L-Methionine + H+ + 5'-Deoxyadenosine + Protein N6-(lipoyl)lysine | cytosol | - | enc:ECL_03067 | -
rxn34775_c: Melibiose Galactohydrolase (Glc-A) | H2O + Melibiose <=> Galactose + ALPHA-D-GLUCOSE | cytosol | - | ppsc:EHS13_22105 or lni:CWR52_12950 | -
rxn03264_c: Atp:L-Selenomethione S-Adenosyltransferase | H2O + ATP + Selenomethionine <=> Se-Adenosylselenomethionine + Phosphate + PPi + H+ | cytosol | 2.5.1.6 | ecln:ECNIH4_04190 | -
rxn15544_c: R05659 | 2-Inosose => D-2,3-Diketo 4-deoxy-epi-inositol + H2O | cytosol | - | lni:CWR52_18660 | -
rxn13976_c: tRNA containing 5-carboxymethylaminomethyl-2-thiouridine:oxygenoxidoreductase | tRNA containing cnm5s2U + H2O + O2 <=> tRNA containing 5-aminomethyl-2-thiouridine + H2O2 + Glyoxalate | cytosol | 1.5.3.- | ecls:LI67_016805 | -
rxn14216_c: S-adenosyl-L-methionine:tRNA 5-methylaminomethyl-2-thiouridinemethyltransferase | tRNA containing 5-aminomethyl-2-thiouridine + S-Adenosyl-L-methionine <=> tRNA containing 5-methylaminomethyl-2-thiouridylate + S-Adenosyl-homocysteine + H+ | cytosol | 2.1.1.61 | ecls:LI67_016805 | -
rxn38078_c: Dihydrolipoamide Dehydrogenase | NAD + Dihydrolipoamide <=> NADH + H+ + Lipoamide | cytosol | 1.8.1.4 | ecle:ECNIH2_04715 | -
rxn38276_c: PYRUVATEDECARB-RXN | Lipoamide + Pyruvate + H+ => S-Acetyldihydrolipoamide + CO2 | cytosol | 1.2.4.1 | ern:BFV67_03625 | -
rxn30541_c: 3-Methyl-2-Oxobutanoate:Lipoamide Oxidoreductase(Decarboxylating And Acceptor-2-Methylpropanoylating) | H+ + 3-Methyl-2-oxobutanoate + Lipoamide => S-(2-Methylpropionyl)-dihydrolipoamide + CO2 | cytosol | 1.2.4.4 | sta:STHERM_c19760 | -
rxn31250_c: 2-oxoisovalerate dehydrogenase, putative / 3-methyl-2-oxobutanoate dehydrogenase, putative / branched-chain alpha-keto acid dehydrogenase E1 alpha subunit, putative | 2-Oxo-3-methylvalerate + H+ + Lipoamide <=> S-(2-Methylbutanoyl)-dihydrolipoamide + CO2 | cytosol | 1.2.4.4 | sta:STHERM_c19760 | -
rxn33497_c: Fructokinase | ATP + D-Fructose <=> ADP + H+ + D-fructose-6-phosphate | cytosol | 2.7.1.1, 2.7.1.4 | ern:BFV67_11050 or lni:CWR52_07475 | -
rxn31476_c: R05617_c | 37 1-4-Dihydroxy-2-naphthoate + 14 Farnesylfarnesylgeraniol <=> 27 CO2 + 14 PPi + 135 H+ + 47 2dmmq7 | cytosol | - | ern:BFV67_21645 | -
rxn16623_c: 4-amino-4-deoxy-alpha-L-arabinopyranosyl ditrans,octacis-undecaprenyl phosphate:KDO2-lipid A 4-amino-4-deoxy-alpha-L-arabinopyranosyltransferase | Undecaprenyl phosphate alpha-L-Ara4N + kdo2-lipid a <=> alpha-Kdo-(2->4)-alpha-Kdo-(2->6)-[4-P-L-Ara4N]-lipid A + (2Z,6Z,10Z,14Z,18Z,22Z,26Z,30Z,34E,38E)-3,7,11,15,19,23,27,31,35,39,43-undecamethyltetratetraconta-2,6,10,14,18,22,26,30,34,38,42-undecaen-1-yl phosphate | cytosol | 2.4.2.43 | ecls:LI67_022815 | -
rxn16485_c: UDP-glucose:ditrans,octacis-undecaprenyl-phosphate glucose phosphotransferase | (2Z,6Z,10Z,14Z,18Z,22Z,26Z,30Z,34E,38E)-3,7,11,15,19,23,27,31,35,39,43-undecamethyltetratetraconta-2,6,10,14,18,22,26,30,34,38,42-undecaen-1-yl phosphate + UDP-glucose <=> alpha-D-Glucopyranosyl-diphospho-ditrans,octacis-undecaprenol + UMP | cytosol | 2.7.8.31 | psu:Psesu_2996 | -
rxn22826_c: Undecaprenyl Phosphate-Alpha-L-Ara4N Transferase | Lipid IV(A) + Undecaprenyl phosphate alpha-L-Ara4N <=> Lipid IIA + (2Z,6Z,10Z,14Z,18Z,22Z,26Z,30Z,34E,38E)-3,7,11,15,19,23,27,31,35,39,43-undecamethyltetratetraconta-2,6,10,14,18,22,26,30,34,38,42-undecaen-1-yl phosphate | cytosol | 2.4.2.43 | ecls:LI67_022815 | -
rxn22827_c: Undecaprenyl Phosphate-Alpha-L-Ara4N Transferase | kdo2-lipid iva + Undecaprenyl phosphate alpha-L-Ara4N <=> 4'-alpha-L-Ara4N-alpha-KDO-(2->4)-alpha-KDO-(2->6)-lipid IVA + (2Z,6Z,10Z,14Z,18Z,22Z,26Z,30Z,34E,38E)-3,7,11,15,19,23,27,31,35,39,43-undecamethyltetratetraconta-2,6,10,14,18,22,26,30,34,38,42-undecaen-1-yl phosphate | cytosol | 2.4.2.43 | ecls:LI67_022815 | -
rxn10281_c: myristoyl-UDP-glucosyltransferase (monoglucosyl) | 1,2-Diacyl-sn-glycerol ditetradecanoyl + UDP-glucose <=> Monoglucosyl-1,2 dimyristoylglycerol + UDP | cytosol | - | - | -
rxn10272_c: myristoyl-UDP-glucosyltransferase (diglucosyl) | UDP-glucose + Monoglucosyl-1,2 dimyristoylglycerol <=> Diglucosyl-1,2 dimyristoylglycerol + UDP | cytosol | - | - | -
rna_rxn: RNA transcription | 0.5 CTP + 0.5 UTP + 2 ATP + 0.5 GTP + H2O => RNA transcription + 2 ADP + 2 Phosphate + PPi | cytosol | - | - | -
rxn34879_c: diacylglycerol kinase (n-C16:0) | 1,2-Diacyl-sn-glycerol dihexadecanoyl + ATP <=> ADP + 1,2-dihexadecanoyl-sn-glycerol 3-phosphate | cytosol | 2.7.1.107 | - | -
rxn08309_c: CDP-diacylglycerol synthetase (n-C16:0) | 1,2-dihexadecanoyl-sn-glycerol 3-phosphate + CTP <=> CDP-1,2-dihexadecanoylglycerol + PPi + H+ | cytosol | 2.7.7.41 | - | -
rxn09111_c: Phosphatidylglycerol synthase (n-C16:0) | Glycerol-3-phosphate + CDP-1,2-dihexadecanoylglycerol <=> CMP + Phosphatidylglycerophosphate dihexadecanoyl | cytosol | 2.7.8.5 | - | -
rxn10211_c: palmitoyl-1-acylglycerol-3-phosphate O-acyltransferase | Palmitoyl-CoA + 1-hexadecanoyl-sn-glycerol 3-phosphate <=> CoA + 1,2-dihexadecanoyl-sn-glycerol 3-phosphate | cytosol | 2.3.1.51 | - | -
dna_rxn: DNA replication | dATP + 0.5 dCTP + TTP + 0.5 dGTP + 4 ATP + H2O => DNA replication + 4 ADP + 4 Phosphate + PPi | cytosol | - | - | -
rxn10280_c: palmitoyl-UDP-glucosyltransferase (monoglucosyl) | UDP-glucose + 1,2-Diacyl-sn-glycerol dihexadecanoyl <=> UDP + Monoglucosyl-1,2 dipalmitoylglycerol | cytosol | - | - | -
rxn10271_c: palmitoyl-UDP-glucosyltransferase (diglucosyl) | Monoglucosyl-1,2 dipalmitoylglycerol + UDP-glucose <=> Diglucosyl-1,2 dipalmitoylglycerol + UDP | cytosol | - | - | -
rxn18910_c: Sodium Pump | H2O [extracellular] + ATP [cytosol] + 2 K+ [extracellular] + 3 Na+ [extracellular] <=> ADP [cytosol] + Phosphate [cytosol] + H+ [cytosol] + 2 K+ [cytosol] + 3 Na+ [cytosol] | several | 3.6.3.9, 7.2.2.l | - | -
rxn14173_c: Nitrite:(acceptor) oxidoreductase | 2 Cytochrome c3+ + H2O + Nitrite <=> 2 Cytochrome c2+ + Nitrate + 3 H+ | cytosol | 1.7.99.4 | ern:BFV67_12605 or sec:SCH_1578 or eau:DI57_06285 or lni:CWR52_22230 | -
rxn33884_c: Cytochrome C Oxidase | O2 + 4 H+ + 4 Cytochrome c2+ <=> 2 H2O + 4 Cytochrome c3+ | cytosol | 1.7.2.1, 1.9.3.1 | hhy:Halhy_4875 | -
rxn34705_c: Acetyl-Coa Carboxylase (Biotin-Dependent) | Carboxybiotin-carboxyl-carrier protein + Acetyl-CoA <=> Holo-[carboxylase] + Malonyl-CoA | cytosol | 6.4.1.2 | pay:PAU_01453 or ern:BFV67_15510 or eau:DI57_14490 | -
rxn10029_c: B-Ketoacyl Synthetase (Octadecanoate) | 16 NADPH + Acetyl-CoA + 23 H+ + 8 Malonyl-CoA => 7 H2O + 16 NADP + 9 CoA + 8 CO2 + ocdca | cytosol | - | - | -
rxn09128_c: Phospholipase A1 (phosphatidate, n-C18:0) (periplasm) | 1,2-dioctadecanoyl-sn-glycerol 3-phosphate + H2O <=> ocdca + 2-octadecanoyl-sn-glycerol 3-phosphate + H+ | cytosol | 3.1.1.32 | - | -
rxn08822_c: Lysophospholipase L2 (2-acylglycerophosphotidate, n-C18:0) | H2O + 2-octadecanoyl-sn-glycerol 3-phosphate <=> 2 H+ + Glycerol-3-phosphate + ocdca | cytosol | 3.1.1.5 | - | -
rxn10202_c: Glycerol-3-Phosphate: Acyl-Coa Acyltransferase (16:0) | H+ + Glycerol-3-phosphate + Palmitoyl-CoA <=> 1-hexadecanoyl-sn-glycerol 3-phosphate + CoA | cytosol | 2.3.1.15 | - | -
rxn34708_c: biotin carboxylase | ATP + H2CO3 + Holo-[carboxylase] <=> ADP + Phosphate + H+ + Carboxybiotin-carboxyl-carrier protein | cytosol | 6.3.4.14 | enc:ECL_04641 | -
rxn08521_c: Reduced-Riboflavin:Nad+ Oxidoreductase | NADH + 2 H+ + Riboflavin <=> Reduced riboflavin + NAD | cytosol | 1.5.1.30, 1.5.1.41 | eau:DI57_19545 or lni:CWR52_09250 | -
rxn03976_c: reduced-riboflavin:NADP+ oxidoreductase | Reduced riboflavin + NADP <=> NADPH + 2 H+ + Riboflavin | cytosol | 1.5.1.30, 1.5.1.41 | eau:DI57_19545 | -
cofactor_rxn: Cofactor Pool | 0.005 Mn2+ + 0.005 Na+ + 0.005 Ca2+ + 0.005 K+ + 0.005 BIOT + 0.005 PAN + 0.005 Pyridoxol + 0.005 Folate + 0.005 Nicotinamide + 0.005 ABEE + 0.005 Riboflavin + 0.005 Thiamin + 0.005 Co2+ + 0.005 Mg + 0.005 Fe2+ + 0.005 Cl- + 0.005 Acetyl-CoA + 0.0005 CoA + 0.0005 FAD + 0.005 NAD + 0.005 NADH + 0.005 NADP + 0.005 NADPH + 0.005 ATP + 0.005 ADP + 0.5 Phosphate + 0.005 PPi + 0.005 GTP + 0.005 GDP => Cofactor Pool | cytosol | - | - | -
rxn08231_c: cardiolipin synthase (periplasmic, n-C18:0) | 2 Phosphatidylglycerol dioctadecanoyl <=> cardiolipin tetraoctadecanoyl + Glycerol | cytosol | - | - | -
rxn08224_c: cardiolipin hydrolase (periplasm, n-C18:0) | cardiolipin tetraoctadecanoyl + H2O <=> 1,2-dioctadecanoyl-sn-glycerol 3-phosphate + Phosphatidylglycerol dioctadecanoyl | cytosol | - | - | -